Organism: Arabidopsis thaliana
Source: MapMan bin assignment (PLAZA 5.0)

Genes assigned to this bin (2):
- AT3G04840 (Ribosomal protein S3Ae)
- AT4G34670 (Ribosomal protein S3Ae)

MapMan bin: Protein biosynthesis > ribosome biogenesis > small ribosomal subunit (SSU) > SSU proteome > component RPS3a
Identifier: 17.1.3.1.4
Parent bin: Protein biosynthesis > ribosome biogenesis > small ribosomal subunit (SSU) > SSU proteome
